Dimethylallyl diphosphate biosynthesis in Hydrocarboniphaga daqingensis

Class: Isoprenoid biosynthesis. Proteins placed by automatic annotation (unreviewed entries).

Sub-pathway: dimethylallyl diphosphate from (2E)-4-hydroxy-3-methylbutenyl diphosphate
Step 1 of 1: 4-hydroxy-3-methylbut-2-enyl diphosphate reductase (EC 1.17.7.4). Genes: ispH (SAMN04488068_1606, A0A1M5N3K1)
  dimethylallyl diphosphate + 2 oxidized [2Fe-2S]-[ferredoxin] + H2O = (2E)-4-hydroxy-3-methylbut-2-enyl diphosphate + 2 reduced [2Fe-2S]-[ferredoxin] + 2 H(+) [RHEA:24825]
  isopentenyl diphosphate + 2 oxidized [2Fe-2S]-[ferredoxin] + H2O = (2E)-4-hydroxy-3-methylbut-2-enyl diphosphate + 2 reduced [2Fe-2S]-[ferredoxin] + 2 H(+) [RHEA:24488]
